Triacylglycerol biosynthesis in Bipolaris sorokiniana ND90Pr

Class: Glycerolipid metabolism. Proteins placed by automatic annotation (unreviewed entries).

Member: diacylglycerol O-acyltransferase (EC 2.3.1.20). Genes: COCSADRAFT_183068 (M2SYN8)
  an acyl-CoA + a 1,2-diacyl-sn-glycerol = a triacyl-sn-glycerol + CoA [RHEA:10868]
